Complex: Predicted complex ANKRD26-CCSER1-CCSER2-CFAP141 and others
Organism: Homo sapiens
Complex Portal accession: CPX-12283

Components:
1. SHTN1 (Shootin-1, UniProt A0MZ66)
2. PAFAH1B1 (Platelet-activating factor acetylhydrolase IB subunit beta, UniProt P43034)
3. PAFAH1B2 (Platelet-activating factor acetylhydrolase IB subunit alpha2, UniProt P68402)
4. PAFAH1B3 (Platelet-activating factor acetylhydrolase IB subunit alpha1, UniProt Q15102)
5. DIXDC1 (Dixin, UniProt Q155Q3)
6. CFAP141 (Cilia- and flagella-associated protein 141, UniProt Q5VU69)
7. FAM124A (Protein FAM124A, UniProt Q86V42)
8. KIF20B (Kinesin-like protein KIF20B, UniProt Q96Q89)
9. CCSER1 (Serine-rich coiled-coil domain-containing protein 1, UniProt Q9C0I3)
10. NDEL1 (Nuclear distribution protein nudE-like 1, UniProt Q9GZM8)
11. CCSER2 (Serine-rich coiled-coil domain-containing protein 2, UniProt Q9H7U1)
12. ANKRD26 (Ankyrin repeat domain-containing protein 26, UniProt Q9UPS8)

hu.MAP: huMAP3_11571.1
Evidence: machine learning method evidence used in automatic assertion (ECO:0008004)